Isoprenoid biosynthesis in Fibrobacter succinogenes sub succinogenes S85

Genome GCF_000024665.1 (Other_Bacteria); 9 of 18 orthologous groups present.

- GpsA, Glycerol-3-phosphate dehydrogenase (COG0240; EC 1.1.1.94): FISUC_RS11300 (WP_014546887.1, 343 aa)
  (1) sn-glycerol 3-phosphate + NAD(+) = dihydroxyacetone phosphate + NADH + H(+). (2) sn-glycerol 3-phosphate + NADP(+) = dihydroxyacetone phosphate + NADPH + H(+)
- Idi, Isopentenyldiphosphate isomerase (COG1443; EC 5.3.3.2): FISUC_RS05670 (WP_014545864.1, 182 aa)
  isopentenyl diphosphate = dimethylallyl diphosphate
- Dxr, 1-deoxy-D-xylulose 5-phosphate reductoisomerase (COG0743; EC 1.1.1.267): FISUC_RS09255 (WP_014546518.1, 382 aa)
  2-C-methyl-D-erythritol 4-phosphate + NADP(+) = 1-deoxy-D-xylulose 5-phosphate + NADPH + H(+)
- IspA, Geranylgeranyl pyrophosphate synthase (COG0142; EC 2.5.1.10): FISUC_RS04280 (WP_015731845.1, 334 aa), FISUC_RS08235 (WP_014546321.1, 295 aa)
  isopentenyl diphosphate + (2E)-geranyl diphosphate = (2E,6E)-farnesyl diphosphate + diphosphate
- IspD, 2-C-methyl-D-erythritol 4-phosphate cytidylyltransferase (COG1211; EC 2.7.7.60): FISUC_RS01405 (WP_012820122.1, 245 aa), FISUC_RS04895 (WP_014545718.1, 240 aa)
  2-C-methyl-D-erythritol 4-phosphate + CTP + H(+) = 4-CDP-2-C-methyl-D-erythritol + diphosphate
- IspE, 4-diphosphocytidyl-2-C-methyl-D-erythritol 2-phosphate synthase (COG1947; EC 2.7.1.148): FISUC_RS12270 (WP_014547055.1, 303 aa)
  4-CDP-2-C-methyl-D-erythritol + ATP = 4-CDP-2-C-methyl-D-erythritol 2-phosphate + ADP + H(+)
- IspF, 2-C-methyl-D-erythritol 2,4-cyclodiphosphate synthase (COG0245; EC 4.6.1.12): FISUC_RS10755 (WP_014546790.1, 161 aa)
  4-CDP-2-C-methyl-D-erythritol 2-phosphate = 2-C-methyl-D-erythritol 2,4-cyclic diphosphate + CMP
- IspG, 4-hydroxy-3-methylbut-2-enyl diphosphate synthase IspG/GcpE (COG0821; EC 1.17.7.1;EC 1.17.7.3): FISUC_RS12035 (WP_014547016.1, 579 aa)
  (2E)-4-hydroxy-3-methylbut-2-enyl diphosphate + 2 oxidized [2Fe-2S]-[ferredoxin] + H2O = 2-C-methyl-D-erythritol 2,4-cyclic diphosphate + 2 reduced [2Fe-2S]-[ferredoxin] + H(+); (2E)-4-hydroxy-3-methylbut-2-enyl diphosphate + oxidized [flavodoxin] + H2O + 2 H(+) = 2-C-methyl-D-erythritol 2,4-cyclic diphosphate + reduced [flavodoxin]
- IspH, 4-Hydroxy-3-methylbut-2-enyl diphosphate reductase IspH (COG0761; EC 1.17.7.4): FISUC_RS09730 (WP_014546601.1, 310 aa)
  (1) isopentenyl diphosphate + 2 oxidized [2Fe-2S]-[ferredoxin] + H2O = (2E)-4-hydroxy-3-methylbut-2-enyl diphosphate + 2 reduced [2Fe-2S]-[ferredoxin] + 2 H(+). (2) dimethylallyl diphosphate + 2 oxidized [2Fe-2S]-[ferredoxin] + H2O = (2E)-4-hydroxy-3-methylbut-2-enyl diphosphate + 2 reduced [2Fe-2S]-[ferredoxin] + 2 H(+)
Not found in this genome: GlpA (COG0578), DAK1 (COG2376), GldA (COG0371), PksG (COG3425), HMG1 (COG1257), ERG12 (COG1577), ERG8 (COG3890), MVD1 (COG3407), LldD (COG1304)
